IMP biosynthesis via de novo pathway in Polyangium spumosum

Class: Purine metabolism. Proteins placed by automatic annotation (unreviewed entries).

Sub-pathway: IMP from 5-formamido-1-(5-phospho-D-ribosyl)imidazole-4-carboxamide
Step 1 of 1: IMP cyclohydrolase (EC 3.5.4.10); phosphoribosylaminoimidazolecarboxamide formyltransferase (EC 2.1.2.3). Genes: purH (GF068_04920, A0A6N7PKA1)
  IMP + H2O = 5-formamido-1-(5-phospho-D-ribosyl)imidazole-4-carboxamide [RHEA:18445]
  (6R)-10-formyltetrahydrofolate + 5-amino-1-(5-phospho-beta-D-ribosyl)imidazole-4-carboxamide = 5-formamido-1-(5-phospho-D-ribosyl)imidazole-4-carboxamide + (6S)-5,6,7,8-tetrahydrofolate [RHEA:22192]

Sub-pathway: N(1)-(5-phospho-D-ribosyl)glycinamide from 5-phospho-alpha-D-ribose 1-diphosphate
Step 1 of 2: amidophosphoribosyltransferase (EC 2.4.2.14). Genes: purF (GF068_41580, A0A6N7Q1L7)
  5-phospho-beta-D-ribosylamine + L-glutamate + diphosphate = 5-phospho-alpha-D-ribose 1-diphosphate + L-glutamine + H2O [RHEA:14905]
Step 2 of 2: phosphoribosylamine--glycine ligase (EC 6.3.4.13). Genes: purD (GF068_21000, A0A6N7PQN6)
  5-phospho-beta-D-ribosylamine + glycine + ATP = N(1)-(5-phospho-beta-D-ribosyl)glycinamide + ADP + phosphate + H(+) [RHEA:17453]

Sub-pathway: N(2)-formyl-N(1)-(5-phospho-D-ribosyl)glycinamide from N(1)-(5-phospho-D-ribosyl)glycinamide (10-formyl THF route)
Step 1 of 1: phosphoribosylglycinamide formyltransferase 1 (EC 2.1.2.2). Genes: purN (GF068_19685, A0A6N7PVM8)
  N(1)-(5-phospho-beta-D-ribosyl)glycinamide + (6R)-10-formyltetrahydrofolate = N(2)-formyl-N(1)-(5-phospho-beta-D-ribosyl)glycinamide + (6S)-5,6,7,8-tetrahydrofolate + H(+) [RHEA:15053]

Sub-pathway: 5-amino-1-(5-phospho-D-ribosyl)imidazole from N(2)-formyl-N(1)-(5-phospho-D-ribosyl)glycinamide
Step 1 of 2: phosphoribosylformylglycinamidine synthase (EC 6.3.5.3). Genes: purL (GF068_22435, A0A6N7PWN2)
  N(2)-formyl-N(1)-(5-phospho-beta-D-ribosyl)glycinamide + L-glutamine + ATP + H2O = 2-formamido-N(1)-(5-O-phospho-beta-D-ribosyl)acetamidine + L-glutamate + ADP + phosphate + H(+) [RHEA:17129]
Step 2 of 2: phosphoribosylformylglycinamidine cyclo-ligase (EC 6.3.3.1). Genes: purM (GF068_12930, A0A6N7PM21)
  2-formamido-N(1)-(5-O-phospho-beta-D-ribosyl)acetamidine + ATP = 5-amino-1-(5-phospho-beta-D-ribosyl)imidazole + ADP + phosphate + H(+) [RHEA:23032]

Sub-pathway: 5-amino-1-(5-phospho-D-ribosyl)imidazole-4-carboxylate from 5-amino-1-(5-phospho-D-ribosyl)imidazole (N5-CAIR route)
Step 1 of 2: 5-(carboxyamino)imidazole ribonucleotide synthase (EC 6.3.4.18). Genes: purK (GF068_25070, A0A6N7PYR5)
  5-amino-1-(5-phospho-beta-D-ribosyl)imidazole + hydrogencarbonate + ATP = 5-carboxyamino-1-(5-phospho-D-ribosyl)imidazole + ADP + phosphate + 2 H(+) [RHEA:19317]
Step 2 of 2: 5-(carboxyamino)imidazole ribonucleotide mutase (EC 5.4.99.18). Genes: purE (GF068_25075, A0A6N7PY30)
  5-carboxyamino-1-(5-phospho-D-ribosyl)imidazole + H(+) = 5-amino-1-(5-phospho-D-ribosyl)imidazole-4-carboxylate [RHEA:13193]

Sub-pathway: 5-amino-1-(5-phospho-D-ribosyl)imidazole-4-carboxamide from 5-amino-1-(5-phospho-D-ribosyl)imidazole-4-carboxylate
Step 1 of 2: phosphoribosylaminoimidazolesuccinocarboxamide synthase (EC 6.3.2.6). Genes: purC (GF068_08865, A0A6N7PPD3)
  5-amino-1-(5-phospho-D-ribosyl)imidazole-4-carboxylate + L-aspartate + ATP = (2S)-2-[5-amino-1-(5-phospho-beta-D-ribosyl)imidazole-4-carboxamido]succinate + ADP + phosphate + 2 H(+) [RHEA:22628]
Step 2 of 2: adenylosuccinate lyase (EC 4.3.2.2). Genes: GF068_22940 (A0A6N7PRX4)
  N(6)-(1,2-dicarboxyethyl)-AMP = fumarate + AMP [RHEA:16853]
  (2S)-2-[5-amino-1-(5-phospho-beta-D-ribosyl)imidazole-4-carboxamido]succinate = 5-amino-1-(5-phospho-beta-D-ribosyl)imidazole-4-carboxamide + fumarate [RHEA:23920]

Sub-pathway: formate from 10-formyl-5,6,7,8-tetrahydrofolate
Step 1 of 1: formyltetrahydrofolate deformylase (EC 3.5.1.10). Genes: purU (GF068_06085, A0A6N7PMW3)
  (6R)-10-formyltetrahydrofolate + H2O = (6S)-5,6,7,8-tetrahydrofolate + formate + H(+) [RHEA:19833]
